Organism: Aegilops tauschii
Source: MapMan bin assignment (PLAZA 5.0)

Genes assigned to this bin (8):
AET2Gv20961000 AET4Gv20089500 AET5Gv20000500 AET3Gv20790800 AET1Gv20694900 AET4Gv20088600 AET4Gv20107500 AET6Gv20687400

MapMan bin: Protein modification > phosphorylation > CMGC protein kinase superfamily > protein kinase (DYRK)
Identifier: 18.4.3.3
Parent bin: Protein modification > phosphorylation > CMGC protein kinase superfamily
